Organism: Crotalus adamanteus. Proteins placed by automatic annotation (unreviewed entries).

Sub-pathway: L-glutamate from L-proline
Step 2 of 2: L-glutamate gamma-semialdehyde dehydrogenase (EC 1.2.1.88). Genes: J3S436
  L-glutamate 5-semialdehyde + NAD(+) + H2O = L-glutamate + NADH + 2 H(+) [RHEA:30235]

Pathway: L-proline degradation into L-glutamate (amino-acid degradation) in Crotalus adamanteus.
